Chorismate biosynthesis in Escherichia coli 55989

Class: Metabolic intermediate biosynthesis. Proteins placed by automatic annotation (unreviewed entries).

Sub-pathway: chorismate from D-erythrose 4-phosphate and phosphoenolpyruvate
Step 1 of 7: 3-deoxy-7-phosphoheptulonate synthase (EC 2.5.1.54). Genes: aroH (EC55989_1872, B7L6H7), aroG (EC55989_0733, B7LAF5), aroF (EC55989_2890, B7LDJ0)
  D-erythrose 4-phosphate + phosphoenolpyruvate + H2O = 7-phospho-2-dehydro-3-deoxy-D-arabino-heptonate + phosphate [RHEA:14717]
Step 5 of 7: shikimate kinase (EC 2.7.1.71). Genes: aroK (EC55989_3795, B7L4R7)
  shikimate + ATP = 3-phosphoshikimate + ADP + H(+) [RHEA:13121]
